A KEGG organism pathway
Organism: Bipolaris zeicola (Eukaryotes > Fungi > Ascomycetes > Dothideomycetes)
Genes are placed on KEGG's reference pathway by orthology. The organism may not use every step.

Reactions
18-Hydroxyoleate => 9,10-Epoxy-18-hydroxystearate. 18-Hydroxyoleate + Lipid hydroperoxide <=> 9,10-Epoxy-18-hydroxystearate + Alcohol (R09463, EC 1.11.2.3). Catalysed by peroxygenase: COCCADRAFT_41458, COCCADRAFT_41490.
(9Z)-Octadecenoic acid => 9,10-Epoxystearate. (9Z)-Octadecenoic acid + Lipid hydroperoxide <=> 9,10-Epoxystearate + Alcohol (R09462, EC 1.11.2.3). Catalysed by peroxygenase: COCCADRAFT_41458, COCCADRAFT_41490.

Name of this pathway: Cutin, suberine and wax biosynthesis - Bipolaris zeicola
KEGG pathway bze00073
Class: Metabolism > Lipid metabolism
